MapMan bin: Chromatin organisation > nucleosome remodeling > ISWI chromatin remodeling complexes > ISWI-CDD complex > component DDR
Species: Ceratophyllum demersum
Database: MapMan bin assignment (PLAZA 5.0)
Identifier: 12.4.2.4.1
Parent bin: Chromatin organisation > nucleosome remodeling > ISWI chromatin remodeling complexes > ISWI-CDD complex

Genes assigned to this bin (2):
- CDE06G0235
- CDE07G1643
